# Porphyrin metabolism - Nisaea acidiphila
KEGG pathway naci00860
Organism: Nisaea acidiphila (Prokaryotes > Bacteria > Alphaproteobacteria > Nisaea)
Genes are placed on KEGG's reference pathway by orthology. The organism may not use every step.
Class: Metabolism > Metabolism of cofactors and vitamins

[Cobalamin biosynthesis, cobyrinate a,c-diamide => cobalamin (module M00122, complete in this genome)]
(1) Cob(II)yrinate a,c diamide => Adenosyl cobyrinate a,c diamide. 2 ATP + 2 Cob(II)yrinate a,c diamide + [Reduced NADPH---hemoprotein reductase] <=> 2 Triphosphate + 2 Adenosyl cobyrinate a,c diamide + [Oxidized NADPH---hemoprotein reductase] (R12184, EC 2.5.1.17). Catalysed by cob(I)alamin adenosyltransferase: NUH88_12145; cob(I)alamin adenosyltransferase: cobO (NUH88_13145).
(2) Adenosyl cobyrinate a,c diamide => Adenosyl cobyrinate hexaamide. Adenosyl cobyrinate a,c diamide + 4 L-Glutamine + 4 ATP + 4 H2O <=> Adenosyl cobyrinate hexaamide + 4 L-Glutamate + 4 Orthophosphate + 4 ADP (R05225, EC 6.3.5.10). Catalysed by adenosylcobyric acid synthase: NUH88_12745.
(3) Adenosyl cobyrinate hexaamide => Adenosyl cobinamide. ATP + Adenosyl cobyrinate hexaamide + (R)-1-Aminopropan-2-ol <=> ADP + Orthophosphate + Adenosyl cobinamide (R07302, EC 6.3.1.10). Catalysed by adenosylcobinamide-phosphate synthase: cbiB (NUH88_12270).
(4) Adenosyl cobinamide => Adenosyl cobinamide phosphate. Adenosyl cobinamide + ATP <=> Adenosyl cobinamide phosphate + ADP (R05221, EC 2.7.1.156). Catalysed by adenosylcobinamide kinase / adenosylcobinamide-phosphate guanylyltransferase: cobU (NUH88_12260). Alternatively: Adenosyl cobinamide + GTP <=> Adenosyl cobinamide phosphate + GDP (R06558, EC 2.7.1.156). Catalysed by adenosylcobinamide kinase / adenosylcobinamide-phosphate guanylyltransferase: cobU.
  Alternative to steps 3-4: Adenosyl cobyrinate hexaamide => Adenosyl cobinamide phosphate. Adenosyl cobyrinate hexaamide + D-1-Aminopropan-2-ol O-phosphate + ATP <=> Adenosyl cobinamide phosphate + ADP + Orthophosphate (R06529, EC 6.3.1.10). Catalysed by adenosylcobinamide-phosphate synthase: cbiB.
(5) Adenosyl cobinamide phosphate => Adenosine-GDP-cobinamide. Adenosyl cobinamide phosphate + GTP <=> Adenosine-GDP-cobinamide + Diphosphate (R05222, EC 2.7.7.62). Catalysed by adenosylcobinamide kinase / adenosylcobinamide-phosphate guanylyltransferase: cobU.
(6) New starting compound: Dimethylbenzimidazole => N1-(5-Phospho-alpha-D-ribosyl)-5,6-dimethylbenzimidazole. Nicotinate D-ribonucleotide + Dimethylbenzimidazole <=> Nicotinate + N1-(5-Phospho-alpha-D-ribosyl)-5,6-dimethylbenzimidazole + H+ (R04148, EC 2.4.2.21). Catalysed by nicotinate-nucleotide--dimethylbenzimidazole phosphoribosyltransferase: cobT (NUH88_10245).
(7) N1-(5-Phospho-alpha-D-ribosyl)-5,6-dimethylbenzimidazole => alpha-Ribazole. N1-(5-Phospho-alpha-D-ribosyl)-5,6-dimethylbenzimidazole + H2O <=> alpha-Ribazole + Orthophosphate (R04594, EC 3.1.3.73). Catalysed by alpha-ribazole phosphatase: NUH88_10255.
(8) Adenosine-GDP-cobinamide + alpha-Ribazole => Cobamide coenzyme. Cobamide coenzyme + GMP <=> Adenosine-GDP-cobinamide + alpha-Ribazole (R05223, EC 2.7.8.26). Catalysed by adenosylcobinamide-GDP ribazoletransferase: cobS (NUH88_10250).

[Cobalamin biosynthesis, anaerobic, uroporphyrinogen III => sirohydrochlorin => cobyrinate a,c-diamide (module M00924, partly present)]
(1) Uroporphyrinogen III => Precorrin 2. 2 S-Adenosyl-L-methionine + Uroporphyrinogen III <=> 2 S-Adenosyl-L-homocysteine + Precorrin 2 (R03194, EC 2.1.1.107). Catalysed by uroporphyrin-III C-methyltransferase / precorrin-2 dehydrogenase / sirohydrochlorin ferrochelatase: cysG (NUH88_19095), cysG (NUH88_21270); uroporphyrin-III C-methyltransferase: cobA (NUH88_13065).
(2) Precorrin 2 => Sirohydrochlorin. Precorrin 2 + NAD+ <=> Sirohydrochlorin + NADH + H+ (R03947, EC 1.3.1.76). Catalysed by uroporphyrin-III C-methyltransferase / precorrin-2 dehydrogenase / sirohydrochlorin ferrochelatase: cysG.
(3) Sirohydrochlorin => Cobalt-sirohydrochlorin. Sirohydrochlorin + Cobalt ion <=> Cobalt-sirohydrochlorin + 2 H+ (R05807, EC 4.99.1.3). Catalysed by sirohydrochlorin cobaltochelatase: NUH88_13105.
(4) Cobalt-sirohydrochlorin => Cobalt-factor III. Cobalt-sirohydrochlorin + S-Adenosyl-L-methionine <=> Cobalt-factor III + S-Adenosyl-L-homocysteine (R05808, EC 2.1.1.151). Catalysed by precorrin-2/cobalt-factor-2 C20-methyltransferase: cobI (NUH88_13090).
(5) Cobalt-factor III => Cobalt-precorrin 4. S-Adenosyl-L-methionine + Cobalt-factor III + Reduced acceptor <=> S-Adenosyl-L-homocysteine + Cobalt-precorrin 4 + Acceptor (R11580, EC 2.1.1.272). Catalysed by cobalt-precorrin 5A hydrolase / cobalt-factor III methyltransferase / precorrin-3B C17-methyltransferase: cobJ (NUH88_13085).
(6) Cobalt-precorrin 4 => Cobalt-precorrin 5A. Cobalt-precorrin 4 + S-Adenosyl-L-methionine <=> Cobalt-precorrin 5A + S-Adenosyl-L-homocysteine (R05810, EC 2.1.1.271). Catalysed by precorrin-4/cobalt-precorrin-4 C11-methyltransferase: cobM (NUH88_13080).
(7) Cobalt-precorrin 5A => Cobalt-precorrin 5B. Cobalt-precorrin 5A + H2O <=> Cobalt-precorrin 5B + Acetaldehyde (R07772, EC 3.7.1.12). Catalysed by cobalt-precorrin 5A hydrolase / cobalt-factor III methyltransferase / precorrin-3B C17-methyltransferase: cobJ.
(8) Cobalt-precorrin 5B => Cobalt-precorrin 6. Cobalt-precorrin 5B + S-Adenosyl-L-methionine <=> Cobalt-precorrin 6 + S-Adenosyl-L-homocysteine (R07773, EC 2.1.1.195). Catalysed by cobalt-precorrin-5B (C1)-methyltransferase: NUH88_13070.
(9) Cobalt-precorrin 6 => Cobalt-dihydro-precorrin 6. Cobalt-precorrin 6 + NADH + H+ <=> Cobalt-dihydro-precorrin 6 + NAD+ (R05812, EC 1.3.1.106). Catalysed by precorrin-6A/cobalt-precorrin-6A reductase: NUH88_13075.
(10) Cobalt-dihydro-precorrin 6 => Cobalt-precorrin 7. Cobalt-dihydro-precorrin 6 + S-Adenosyl-L-methionine <=> Cobalt-precorrin 7 + S-Adenosyl-L-homocysteine + CO2 (R07774, EC 2.1.1.196). Catalysed by precorrin-6B C5,15-methyltransferase / cobalt-precorrin-6B C5,C15-methyltransferase: cbiE (NUH88_13095).
(11) Cobalt-precorrin 7 => Cobalt-precorrin 8. Cobalt-precorrin 7 + S-Adenosyl-L-methionine <=> Cobalt-precorrin 8 + S-Adenosyl-L-homocysteine (R07775, EC 2.1.1.289). Catalysed by precorrin-6B C5,15-methyltransferase / cobalt-precorrin-6B C5,C15-methyltransferase: cbiE.
(12) Cobalt-precorrin 8 <=> Cobyrinate (R05814, EC 5.4.99.60). Catalysed by precorrin-8X/cobalt-precorrin-8 methylmutase: NUH88_13100.
(13) Cobyrinate => Cob(II)yrinate a,c diamide. Cobyrinate + 2 L-Glutamine + 2 ATP + 2 H2O <=> Cob(II)yrinate a,c diamide + 2 L-Glutamate + 2 ADP + 2 Orthophosphate (R05815, EC 6.3.5.11). Catalysed by cobyrinic acid a,c-diamide synthase: NUH88_13060.

[Heme biosynthesis, plants and bacteria, glutamate => heme (module M00121, partly present)]
(1) L-Glutamate => L-Glutamyl-tRNA(Glu). tRNA(Glu) + L-Glutamate + ATP <=> L-Glutamyl-tRNA(Glu) + Diphosphate + AMP (R05578, EC 6.1.1.17). Catalysed by glutamyl-tRNA synthetase: gltX (NUH88_01410), gltX (NUH88_19840).
(2) L-Glutamyl-tRNA(Glu) => (S)-4-Amino-5-oxopentanoate. L-Glutamyl-tRNA(Glu) + NADPH + H+ <=> (S)-4-Amino-5-oxopentanoate + tRNA(Glu) + NADP+ (R04109, EC 1.2.1.70). Catalysed by glutamyl-tRNA reductase: hemA (NUH88_06940).
(3) (S)-4-Amino-5-oxopentanoate => 5-Aminolevulinate. 5-Aminolevulinate <=> (S)-4-Amino-5-oxopentanoate (R02272, EC 5.4.3.8). Catalysed by glutamate-1-semialdehyde 2,1-aminomutase: NUH88_07725.
(4) 5-Aminolevulinate => Porphobilinogen. 2 5-Aminolevulinate <=> Porphobilinogen + 2 H2O (R00036, EC 4.2.1.24). Catalysed by porphobilinogen synthase: hemB (NUH88_01590).
(5) Porphobilinogen => Hydroxymethylbilane. 4 Porphobilinogen + H2O <=> Hydroxymethylbilane + 4 Ammonia (R00084, EC 2.5.1.61). Catalysed by hydroxymethylbilane synthase: hemC (NUH88_13985).
(6) Hydroxymethylbilane => Uroporphyrinogen III. Reaction R03165. No gene is listed for this step.
(7) Uroporphyrinogen III => Coproporphyrinogen III. Uroporphyrinogen III <=> Coproporphyrinogen III + 4 CO2 (R03197, EC 4.1.1.37). Catalysed by uroporphyrinogen decarboxylase: hemE (NUH88_10925).
(8) Coproporphyrinogen III => Protoporphyrinogen IX. Coproporphyrinogen III + Oxygen <=> Protoporphyrinogen IX + 2 CO2 + 2 H2O (R03220, EC 1.3.3.3). Catalysed by coproporphyrinogen III oxidase: hemF (NUH88_14010). Alternatively: Coproporphyrinogen III + 2 S-Adenosyl-L-methionine <=> Protoporphyrinogen IX + 2 CO2 + 2 L-Methionine + 2 5'-Deoxyadenosine (R06895, EC 1.3.98.3). Catalysed by oxygen-independent coproporphyrinogen III oxidase: hemN (NUH88_01190).
(9) Protoporphyrinogen IX => Protoporphyrin. Protoporphyrinogen IX + 3 Acceptor <=> Protoporphyrin + 3 Reduced acceptor (R12605, EC 1.3.99.-). Catalysed by protoporphyrinogen IX oxidase: hemJ (NUH88_10930).
(10) Protoporphyrin => Heme. Protoporphyrin + Fe2+ <=> Heme + 2 H+ (R00310, EC 4.98.1.1). Catalysed by protoporphyrin/coproporphyrin ferrochelatase: hemH (NUH88_06390).

[Cobalamin biosynthesis, aerobic, uroporphyrinogen III => precorrin 2 => cobyrinate a,c-diamide (module M00925, partly present)]
(1) Uroporphyrinogen III => Precorrin 2. Reaction R03194 (cysG, cobA), as in step 1 of module M00924.
(2) Precorrin 2 => Precorrin 3A. S-Adenosyl-L-methionine + Precorrin 2 <=> S-Adenosyl-L-homocysteine + Precorrin 3A + H+ (R03948, EC 2.1.1.130). Catalysed by precorrin-2/cobalt-factor-2 C20-methyltransferase: cobI.
(3) Precorrin 3A => Precorrin 3B. Reaction R05217. No gene is listed for this step.
(4) Precorrin 3B => Precorrin 4. S-Adenosyl-L-methionine + Precorrin 3B <=> S-Adenosyl-L-homocysteine + Precorrin 4 (R05180, EC 2.1.1.131). Catalysed by cobalt-precorrin 5A hydrolase / cobalt-factor III methyltransferase / precorrin-3B C17-methyltransferase: cobJ.
(5) Precorrin 4 => Precorrin 5. S-Adenosyl-L-methionine + Precorrin 4 <=> S-Adenosyl-L-homocysteine + Precorrin 5 (R05181, EC 2.1.1.133). Catalysed by precorrin-4/cobalt-precorrin-4 C11-methyltransferase: cobM.
(6) Precorrin 5 => Precorrin 6X. Reaction R05219. No gene is listed for this step.
(7) Precorrin 6X => Precorrin 6Y. Precorrin 6Y + NADP+ <=> Precorrin 6X + NADPH + H+ (R05150, EC 1.3.1.54). Catalysed by precorrin-6A/cobalt-precorrin-6A reductase: NUH88_13075.
(8) Precorrin 6Y => Precorrin 8X. 2 S-Adenosyl-L-methionine + Precorrin 6Y <=> 2 S-Adenosyl-L-homocysteine + Precorrin 8X + CO2 (R05149, EC 2.1.1.132). Catalysed by precorrin-6B C5,15-methyltransferase / cobalt-precorrin-6B C5,C15-methyltransferase: cbiE.
(9) Precorrin 8X <=> Hydrogenobyrinate (R05177, EC 5.4.99.61). Catalysed by precorrin-8X/cobalt-precorrin-8 methylmutase: NUH88_13100.
(10) Hydrogenobyrinate => Hydrogenobyrinate a,c diamide. Hydrogenobyrinate + 2 L-Glutamine + 2 ATP + 2 H2O <=> Hydrogenobyrinate a,c diamide + 2 Orthophosphate + 2 L-Glutamate + 2 ADP (R05224, EC 6.3.5.9). Catalysed by cobyrinic acid a,c-diamide synthase: NUH88_13060.
(11) Hydrogenobyrinate a,c diamide => Cob(II)yrinate a,c diamide. Hydrogenobyrinate a,c diamide + Cobalt ion + ATP + H2O <=> Cob(II)yrinate a,c diamide + Orthophosphate + ADP + H+ (R05227, EC 6.6.1.2). Catalysed by cobaltochelatase CobN: cobN (NUH88_13150); cobaltochelatase CobS: cobS (NUH88_08220); cobaltochelatase CobT: cobT (NUH88_08215).

[Further reactions]
  Coproporphyrin III => Fe-coproporphyrin III. Fe-coproporphyrin III + 2 H+ <=> Coproporphyrin III + Fe2+ (R11329, EC 4.99.1.9). Catalysed by protoporphyrin/coproporphyrin ferrochelatase: hemH.
  Glycine => 5-Aminolevulinate. Succinyl-CoA + Glycine <=> 5-Aminolevulinate + CoA + CO2 (R00830, EC 2.3.1.37). Catalysed by 5-aminolevulinate synthase: hemA (NUH88_06540).
  Sirohydrochlorin => Siroheme. Siroheme + 2 H+ <=> Fe2+ + Sirohydrochlorin (R02864, EC 4.99.1.4). Catalysed by uroporphyrin-III C-methyltransferase / precorrin-2 dehydrogenase / sirohydrochlorin ferrochelatase: cysG.
  Cob(I)yrinate a,c diamide => Adenosyl cobyrinate a,c diamide. Cob(I)yrinate a,c diamide + ATP <=> Adenosyl cobyrinate a,c diamide + Triphosphate (R05220, EC 2.5.1.17). Catalysed by cob(I)alamin adenosyltransferase: NUH88_12145; cob(I)alamin adenosyltransferase: cobO.
  Uroporphyrinogen I => Coproporphyrinogen I. Uroporphyrinogen I <=> Coproporphyrinogen I + 4 CO2 (R04972, EC 4.1.1.37). Catalysed by uroporphyrinogen decarboxylase: hemE.
  Fe2+ => Fe3+. Oxygen + 4 Fe2+ + 4 H+ <=> 4 Fe3+ + 2 H2O (R00078, EC 1.16.3.1). Catalysed by bacterioferritin: NUH88_03170, bfr (NUH88_12755).
  Heme => Heme O. Heme + H2O + trans,trans-Farnesyl diphosphate <=> Heme O + Diphosphate (R07411, EC 2.5.1.141). Catalysed by heme o synthase: NUH88_09705.
  Heme O => Heme A. Heme O + H2O + 2 Acceptor <=> Heme A + 2 Reduced acceptor (R07412, EC 1.17.99.9). Catalysed by heme a synthase: NUH88_08135.
  Heme => Biliverdin-IX-delta + Fe2+. Heme + 3 Reduced acceptor + 3 Oxygen <=> Biliverdin-IX-delta + CO + Fe2+ + 3 Acceptor + 3 H2O (R11816, EC 1.14.99.58). Catalysed by heme oxygenase (biliverdin-IX-beta and delta-forming): NUH88_09030.
  Heme => Biliverdin-IX-beta + Fe2+. Heme + 3 Reduced acceptor + 3 Oxygen <=> Biliverdin-IX-beta + CO + Fe2+ + 3 Acceptor + 3 H2O (R11817, EC 1.14.99.58). Catalysed by heme oxygenase (biliverdin-IX-beta and delta-forming): NUH88_09030.
  Cob(I)alamin => Cobamide coenzyme. ATP + Cob(I)alamin <=> Triphosphate + Cobamide coenzyme (R01492, EC 2.5.1.17). Catalysed by cob(I)alamin adenosyltransferase: NUH88_12145; cob(I)alamin adenosyltransferase: cobO.
  Cobinamide => Adenosyl cobinamide. ATP + Cobinamide <=> Triphosphate + Adenosyl cobinamide (R07268, EC 2.5.1.17). Catalysed by cob(I)alamin adenosyltransferase: NUH88_12145; cob(I)alamin adenosyltransferase: cobO.

[Modules complete in this genome]
  Cobalamin biosynthesis, cobyrinate a,c-diamide => cobalamin (M00122)
